IL9
Organism: Macaca mulatta

Receptors in cell-cell communication lists:
1. IL2RB: listed by ConnectomeDB2025; inferred from the human pair; PMID 11035066
2. IL2RG: listed by ConnectomeDB2025; inferred from the human pair; PMID 9535918
3. IL9R: listed by ConnectomeDB2025; inferred from the human pair; PMID 11588013, 9535918